Lipoate biosynthesis in Luteimicrobium xylanilyticum HY-24

Genome GCF_009429125.1 (Actinomycetota); 3 of 3 orthologous groups present.

- LipA, Lipoate synthase (COG0320; EC 2.8.1.8): KDY119_RS10495 (WP_036949792.1, 333 aa)
- LipB, Lipoate-protein ligase B (COG0321; EC 2.3.1.181): KDY119_RS10490 (WP_036949794.1, 214 aa)
- LplA, Lipoate-protein ligase A (COG0095; EC 6.3.1.20): KDY119_RS11890 (WP_036949347.1, 359 aa)
